Phosphatidylinositol phosphate biosynthesis in Streptomyces genisteinicus

Class: Phospholipid metabolism. Proteins placed by automatic annotation (unreviewed entries).

Member. Genes: IAG43_04955 (A0A7H0HP82)
  1,2-di-(9Z-octadecenoyl)-sn-glycero-3-cytidine-5'-diphosphate + 1D-myo-inositol 3-phosphate = 1,2-di-(9Z-octadecenoyl)-sn-glycero-3-phospho-(1D-myo-inositol-3-phosphate) + CMP + H(+) [RHEA:61216]
  a CDP-1,2-diacyl-sn-glycerol + 1D-myo-inositol 3-phosphate = a 1,2-diacyl-sn-glycero-3-phospho-(1D-myo-inositol-3-phosphate) + CMP + H(+) [RHEA:60504]
